Organism: Streptomyces aurantiacus JA 4570. Proteins placed by automatic annotation (unreviewed entries).

Sub-pathway: IMP from hypoxanthine
Step 1 of 1: hypoxanthine phosphoribosyltransferase (EC 2.4.2.8). Genes: STRAU_5863 (S3ZRP0)
  IMP + diphosphate = hypoxanthine + 5-phospho-alpha-D-ribose 1-diphosphate [RHEA:17973]
  GMP + diphosphate = guanine + 5-phospho-alpha-D-ribose 1-diphosphate [RHEA:25424]

Pathway: IMP biosynthesis via salvage pathway (purine metabolism) in Streptomyces aurantiacus JA 4570.
